One subsystem of AGORA2 Bifidobacterium pseudocatenulatum ERR1022356, a genome-scale metabolic model of Bifidobacterium pseudocatenulatum ERR1022356, version 2.01: 20 reactions and 12 genes.

1. 4-amino-4-deoxychorismate synthase, EC 2.6.1.85
   chorismate + L-glutamine -> 4-amino-4-deoxychorismate + L-glutamate  (cytosol)
   Genes: ERR1022356.contigs.RAST.CDS.335

2. dihydrofolate synthase, EC 6.3.2.12
   ATP + Dihydropteroate + L-glutamate -> ADP + 7,8-Dihydrofolate + H+ + phosphate  (cytosol)
   Genes: ERR1022356.contigs.RAST.CDS.756 and ERR1022356.contigs.RAST.CDS.756

3. dihydrofolate reductase, EC 1.5.1.3
   7,8-Dihydrofolate + NADP+ <-> Folate + NADPH  (cytosol)
   Genes: ERR1022356.contigs.RAST.CDS.1696 or ERR1022356.contigs.RAST.CDS.634

4. Dihydrofolate Reductase, EC 1.5.1.3
   7,8-Dihydrofolate + H+ + NADPH <-> NADP+ + 5,6,7,8-Tetrahydrofolate  (cytosol)
   Genes: ERR1022356.contigs.RAST.CDS.634 or ERR1022356.contigs.RAST.CDS.1696

5. TetrahydrofolateL-glutamate gamma-ligase (ADP-forming), EC 6.3.2.17
   ATP + L-glutamate + 5,6,7,8-Tetrahydrofolate -> ADP + H+ + phosphate + Tetrahydrofolyl-[Glu](2)  (cytosol)
   Genes: ERR1022356.contigs.RAST.CDS.756 and ERR1022356.contigs.RAST.CDS.756

6. Formate-Tetrahydrofolate Ligase, EC 6.3.2.17
   ATP + Formate + 5,6,7,8-Tetrahydrofolate -> 10-Formyltetrahydrofolate + ADP + phosphate  (cytosol)
   Genes: ERR1022356.contigs.RAST.CDS.1937

7. Folylpolyglutamate Synthetase (10Fthf), EC 6.3.2.17
   10-Formyltetrahydrofolate + ATP + 4 L-glutamate -> 10-formyltetrahydrofolate-[Glu](5) + ADP + 3 H2O + H+ + phosphate  (cytosol)
   Genes: ERR1022356.contigs.RAST.CDS.756 and ERR1022356.contigs.RAST.CDS.756

8. Methenyltetrahydrofolate Cyclohydrolase, EC 3.5.4.9
   H2O + 5,10-Methenyltetrahydrofolate <-> 10-Formyltetrahydrofolate + H+  (cytosol)
   Genes: ERR1022356.contigs.RAST.CDS.1937 or (ERR1022356.contigs.RAST.CDS.1370 and ERR1022356.contigs.RAST.CDS.1370)

9. alkaline phosphatase (Dihydroneopterin), EC 3.1.3.1
   7,8-dihydroneopterin 3-triphosphate(4-) + 3 H2O -> Dihydroneopterin + 2 H+ + 3 phosphate  (cytosol)
   Genes: ERR1022356.contigs.RAST.CDS.194

10. dihydroneopterin aldolase, EC 4.1.2.25
   Dihydroneopterin -> 2-Amino-4-hydroxy-6-hydroxymethyl-7,8-dihydropteridine + glycolaldehyde  (cytosol)
   Genes: ERR1022356.contigs.RAST.CDS.1672

11. dihydropteroate synthase, EC 2.5.1.15
   2-Amino-4-hydroxy-6-hydroxymethyl-7,8-dihydropteridine + 4-Aminobenzoate -> Dihydropteroate + H2O  (cytosol)
   Genes: ERR1022356.contigs.RAST.CDS.1673

12. 2-amino-4-hydroxy-6-hydroxymethyldihydropteridine diphosphokinase, EC 2.7.6.3
   2-Amino-4-hydroxy-6-hydroxymethyl-7,8-dihydropteridine + ATP -> 2-Amino-4-hydroxy-6-hydroxymethyl-7,8-dihydropteridine diphosphate + AMP + H+  (cytosol)
   Genes: ERR1022356.contigs.RAST.CDS.1672

13. dihydropteroate synthase, EC 2.5.1.15
   2-Amino-4-hydroxy-6-hydroxymethyl-7,8-dihydropteridine diphosphate + 4-Aminobenzoate -> Dihydropteroate + Diphosphate  (cytosol)
   Genes: ERR1022356.contigs.RAST.CDS.1673

14. 5-Formethyltetrahydrofolate Cyclo-Ligase, EC 6.3.3.2
   5-formyltetrahydrofolate(2-) + ATP -> ADP + 5,10-Methenyltetrahydrofolate + phosphate  (cytosol)
   Genes: ERR1022356.contigs.RAST.CDS.1806

15. Methylenetetrahydrofolate Dehydrogenase (NADP), EC 1.5.1.5
   5,10-Methylenetetrahydrofolate + NADP+ <-> 5,10-Methenyltetrahydrofolate + NADPH  (cytosol)
   Genes: ERR1022356.contigs.RAST.CDS.1370 and ERR1022356.contigs.RAST.CDS.1370

16. methylenetetrahydrofolate reductase NADPH2, EC 1.5.1.20
   5-Methyltetrahydrofolate + NADP+ <-> 2 H+ + 5,10-Methylenetetrahydrofolate + NADPH  (cytosol)
   Genes: ERR1022356.contigs.RAST.CDS.1114

17. GTP 7, 8-8, 9-Dihydrolase, EC 3.5.4.16
   GTP + H2O -> Formamidopyrimidine nucleoside triphosphate  (cytosol)
   Genes: ERR1022356.contigs.RAST.CDS.1674

18. Formamidopyrimidine Nucleoside Triphosphate 7, 8-8, 9-Dihydrolase, EC 3.5.4.16
   Formamidopyrimidine nucleoside triphosphate + H2O -> 2,5-Diaminopyrimidine nucleoside triphosphate + Formate + H+  (cytosol)
   Genes: ERR1022356.contigs.RAST.CDS.1674

19. GTP 7, 8-8, 9-Dihydrolase, EC 3.5.4.16
   2,5-Diaminopyrimidine nucleoside triphosphate -> 2,5-Diamino-6-(5-triphosphoryl-3,4-trihydroxy-2-oxopentyl)- amino-4-oxopyrimidine  (cytosol)
   Genes: ERR1022356.contigs.RAST.CDS.1674

20. 2-Amino-4-Hydroxy-6- (Erythro-1, 2, 3-Trihydroxypropyl) Dihydropteridine Triphosphate 7, 8-8, 9-Dihydrolase, EC 3.5.4.16
   7,8-dihydroneopterin 3-triphosphate(4-) + H2O -> 2,5-Diamino-6-(5-triphosphoryl-3,4-trihydroxy-2-oxopentyl)- amino-4-oxopyrimidine  (cytosol)
   Genes: ERR1022356.contigs.RAST.CDS.1674

Genes: ERR1022356.contigs.RAST.CDS.335, ERR1022356.contigs.RAST.CDS.194, ERR1022356.contigs.RAST.CDS.1696, ERR1022356.contigs.RAST.CDS.634, ERR1022356.contigs.RAST.CDS.756, ERR1022356.contigs.RAST.CDS.1672, ERR1022356.contigs.RAST.CDS.1673, ERR1022356.contigs.RAST.CDS.1806, ERR1022356.contigs.RAST.CDS.1937, ERR1022356.contigs.RAST.CDS.1114, ERR1022356.contigs.RAST.CDS.1370, ERR1022356.contigs.RAST.CDS.1674

Subsystem: Folate metabolism